Organism: Olea europaea
Source: MapMan bin assignment (PLAZA 5.0)

Genes assigned to this bin (1):
- Oeu016485.1

MapMan bin: RNA biosynthesis > DNA-dependent RNA polymerase (Pol) complexes > Pol I-V shared regulatory components > subunit 9
Identifier: 15.1.6.7
Parent bin: RNA biosynthesis > DNA-dependent RNA polymerase (Pol) complexes > Pol I-V shared regulatory components
